not assigned > no ontology > pentatricopeptide (PPR) repeat-containing protein;PS > lightreaction > photosystem II > biogenesis
Chlamydomonas reinhardtii, MapMan bin assignment (MapMan 3, JGI v5.5)

Parent bin: not assigned > no ontology > pentatricopeptide (PPR) repeat-containing protein;PS > lightreaction > photosystem II

Genes assigned to this bin (1):
- CHLRE_10g430150v5 (uncharacterized protein)
